Glycerolipid metabolism in Mycobacterium mageritense DSM 44476 CIP 104973
Subsystem of EMBL GEMs Mycobacterium mageritense DSM 44476 CIP 104973, a genome-scale metabolic model of Mycobacterium mageritense DSM 44476 CIP 104973. It holds 3 reactions and 6 genes.
The model file names no subsystems; reactions are grouped by the subsystem or pathway that their identifiers have in BiGG, VMH, KEGG or MetaCyc, so a group may be only a fragment of its pathway.

- D-Glyceraldehyde + H+ + NADPH => Glycerol + NADP+ in the cytosol. Alcohol dehydrogenase  glycerol  NADP (EC 1.1.1.72), encoded by WP_036431617.1 or WP_036442581.1.
- ATP + Dihydroxyacetone => ADP + Dihydroxyacetone phosphate + H+ in the cytosol. Dihydroxyacetone kinase (EC 2.7.1.29), encoded by WP_036433864.1 or WP_036441995.1.
- D-Glyceraldehyde + H2O + NAD+ => (R)-Glycerate + 2 H+ + NADH in the cytosol. D-Glyceraldehyde dehydrogenase (EC 1.2.1.3), encoded by WP_036428962.1 or WP_036435801.1.